Pathway: Galactose metabolism - Microbulbifer spongiae
KEGG pathway mspn00052
Organism: Microbulbifer spongiae (Prokaryotes > Bacteria > other Gammaproteobacteria > Microbulbifer)
Derived from the reference map by orthology, which does not show that the pathway is active here.
Only part of this genome's gene assignments is listed here.
Class: Metabolism > Carbohydrate metabolism

Reactions
  UDP-alpha-D-galactose <=> UDP-glucose. UDP-glucose <=> UDP-alpha-D-galactose (R00291, EC 5.1.3.2). Catalysed by UDP-glucose 4-epimerase: galE (M8T91_01920), galE (M8T91_12885).
  D-Tagatose 6-phosphate <=> D-Tagatose 1,6-bisphosphate. D-Tagatose 6-phosphate + ATP <=> D-Tagatose 1,6-bisphosphate + ADP (R03236, EC 2.7.1.11). Catalysed by ATP-dependent phosphofructokinase / diphosphate-dependent phosphofructokinase: M8T91_12790.
  alpha-D-Glucose <=> alpha-D-Glucose 6-phosphate. ATP + alpha-D-Glucose <=> ADP + alpha-D-Glucose 6-phosphate (R01786, EC 2.7.1.2). Catalysed by glucokinase: glk (M8T91_02130).
  D-Glucose 1-phosphate <=> UDP-glucose. UTP + D-Glucose 1-phosphate <=> Diphosphate + UDP-glucose (R00289, EC 2.7.7.9). Catalysed by UTP--glucose-1-phosphate uridylyltransferase: galU (M8T91_15750).
  N-Acetyl-D-galactosamine 6-phosphate => D-Galactosamine 6-phosphate. N-Acetyl-D-galactosamine 6-phosphate + H2O <=> D-Galactosamine 6-phosphate + Acetate (R05168, EC 3.5.1.-). Catalysed by N-acetylgalactosamine-6-phosphate deacetylase: nagA (M8T91_05525).
